EMBL GEMs Leeuwenhoekiella blandensis MED217: Glyoxylate Metabolism
Organism: Leeuwenhoekiella blandensis MED217
3 reactions and 2 genes.
The model file names no subsystems; reactions are grouped by the subsystem or pathway that their identifiers have in BiGG, VMH, KEGG or MetaCyc, so a group may be only a fragment of its pathway.

- ATP + (R)-Glycerate → 3-Phospho-D-glycerate + ADP + H+ in the cytosol. Glycerate kinase (EC 2.7.1.31), encoded by MED217_RS17305.
- Glyoxylate + H+ + NADH → Glycolate + NAD+ in the cytosol. Glycolate dehydrogenase (NAD) (EC 1.1.1.79), encoded by MED217_RS01990.
- Glyoxylate + H+ + NADPH → Glycolate + NADP+ in the cytosol. Glycolate dehydrogenase (NADP) (EC 1.1.1.79), encoded by MED217_RS01990.